# Pantothenate and CoA biosynthesis - Thiothrix winogradskyi
KEGG pathway twn00770
Organism: Thiothrix winogradskyi (Prokaryotes > Bacteria > other Gammaproteobacteria > Thiothrix)
Genes are placed on KEGG's reference pathway by orthology. The organism may not use every step.
Class: Metabolism > Metabolism of cofactors and vitamins

## Coenzyme A biosynthesis, pantothenate => CoA (module M00120, complete in this genome)
(1) Pantothenate => D-4'-Phosphopantothenate. ATP + Pantothenate <=> ADP + D-4'-Phosphopantothenate (R03018, EC 2.7.1.33). Catalysed by type III pantothenate kinase: L2Y54_09265.
(2) D-4'-Phosphopantothenate => (R)-4'-Phosphopantothenoyl-L-cysteine. CTP + D-4'-Phosphopantothenate + L-Cysteine <=> CMP + Diphosphate + (R)-4'-Phosphopantothenoyl-L-cysteine (R04231, EC 6.3.2.5). Catalysed by phosphopantothenoylcysteine decarboxylase / phosphopantothenate---cysteine ligase: coaBC (L2Y54_16825).
(3) (R)-4'-Phosphopantothenoyl-L-cysteine => Pantetheine 4'-phosphate. (R)-4'-Phosphopantothenoyl-L-cysteine <=> Pantetheine 4'-phosphate + CO2 (R03269, EC 4.1.1.36). Catalysed by phosphopantothenoylcysteine decarboxylase / phosphopantothenate---cysteine ligase: coaBC.
(4) Pantetheine 4'-phosphate <=> Dephospho-CoA. ATP + Pantetheine 4'-phosphate <=> Diphosphate + Dephospho-CoA (R03035, EC 2.7.7.3). Catalysed by pantetheine-phosphate adenylyltransferase: coaD (L2Y54_07150).
(5) Dephospho-CoA => CoA. ATP + Dephospho-CoA <=> ADP + CoA (R00130, EC 2.7.1.24). Catalysed by dephospho-CoA kinase: coaE (L2Y54_07485).

## Pantothenate biosynthesis, valine/L-aspartate => pantothenate (module M00119, partly present)
(1) L-Valine <=> 3-Methyl-2-oxobutanoic acid. L-Valine + 2-Oxoglutarate <=> 3-Methyl-2-oxobutanoic acid + L-Glutamate (R01214, EC 2.6.1.42). Catalysed by branched-chain amino acid aminotransferase: L2Y54_04985.
(2) 3-Methyl-2-oxobutanoic acid => 2-Dehydropantoate. 5,10-Methylenetetrahydrofolate + 3-Methyl-2-oxobutanoic acid + H2O <=> Tetrahydrofolate + 2-Dehydropantoate (R01226, EC 2.1.2.11). Catalysed by 3-methyl-2-oxobutanoate hydroxymethyltransferase: panB (L2Y54_13050).
(3) 2-Dehydropantoate <=> (R)-Pantoate. Reaction R02472. No gene is listed for this step.
(4) New starting compound: L-Aspartate => beta-Alanine. L-Aspartate <=> beta-Alanine + CO2 (R00489, EC 4.1.1.11). Catalysed by aspartate 1-decarboxylase: L2Y54_13060.
(5) (R)-Pantoate + beta-Alanine => Pantothenate. ATP + (R)-Pantoate + beta-Alanine <=> AMP + Diphosphate + Pantothenate (R02473, EC 6.3.2.1). Catalysed by pantoate--beta-alanine ligase: panC (L2Y54_13055).

## Further reactions
- Pantetheine 4'-phosphate <=> Dephospho-CoA. Dephospho-CoA + H2O <=> Pantetheine 4'-phosphate + AMP (R03036, EC 3.6.1.9). Catalysed by nucleoside triphosphate diphosphatase: mazG (L2Y54_04475).
- CoA + Apo-[acyl-carrier protein] => Acyl-carrier protein + Adenosine 3',5'-bisphosphate. CoA + Apo-[acyl-carrier protein] <=> Adenosine 3',5'-bisphosphate + Acyl-carrier protein (R01625, EC 2.7.8.7). Catalysed by holo-[acyl-carrier protein] synthase: acpS (L2Y54_18620).
- Pyruvate => (S)-2-Acetolactate. (S)-2-Acetolactate + CO2 <=> 2 Pyruvate (R00226, EC 2.2.1.6). Catalysed by acetolactate synthase I/II/III large subunit: ilvB (L2Y54_12930), L2Y54_18130; acetolactate synthase I/III small subunit: ilvN (L2Y54_12935).
- (S)-2-Acetolactate => (R)-2,3-Dihydroxy-3-methylbutanoate. (R)-2,3-Dihydroxy-3-methylbutanoate + NADP+ <=> (S)-2-Acetolactate + NADPH + H+ (R04439, EC 1.1.1.86). Catalysed by ketol-acid reductoisomerase: ilvC (L2Y54_12940).
- (R)-2,3-Dihydroxy-3-methylbutanoate => 3-Methyl-2-oxobutanoic acid. (R)-2,3-Dihydroxy-3-methylbutanoate <=> 3-Methyl-2-oxobutanoic acid + H2O (R04441, EC 4.2.1.9). Catalysed by dihydroxy-acid dehydratase: ilvD (L2Y54_03205).
- Pantetheine => Pantetheine 4'-phosphate. ATP + Pantetheine <=> ADP + Pantetheine 4'-phosphate (R02971, EC 2.7.1.33). Catalysed by type III pantothenate kinase: L2Y54_09265.
- N-((R)-Pantothenoyl)-L-cysteine => (R)-4'-Phosphopantothenoyl-L-cysteine. ATP + N-((R)-Pantothenoyl)-L-cysteine <=> ADP + (R)-4'-Phosphopantothenoyl-L-cysteine (R04391, EC 2.7.1.33). Catalysed by type III pantothenate kinase: L2Y54_09265.

## Modules complete in this genome
- Valine/isoleucine biosynthesis, pyruvate => valine / 2-oxobutanoate => isoleucine (M00019)
- Coenzyme A biosynthesis, pantothenate => CoA (M00120)
